Pathway: Base excision repair - Nocardia nova
KEGG pathway nno03410
Organism: Nocardia nova (Prokaryotes > Bacteria > Actinomycetota > Nocardia)
The steps and any description are KEGG's general ones. This genome's genes are matched to them by orthology.
Class: Genetic Information Processing > Replication and repair

[Genes]
* nth (NONO_c03750): endonuclease III [K10773; EC 3.2.2.-, 4.2.99.18]
* ung (NONO_c56630): uracil-DNA glycosylase [K03648; EC 3.2.2.27]
* NONO_c04700: putative A/G-specific adenine glycosylase MutY [K03575; EC 3.2.2.31]
* NONO_c25760: DNA-3-methyladenine glycosylase [K03652; EC 3.2.2.21]
* mutM (NONO_c56440): formamidopyrimidine-DNA glycosylase [K10563; EC 3.2.2.23, 4.2.99.18]
* NONO_c68240: putative formamidopyrimidine-DNA glycosylase [K10563; EC 3.2.2.23, 4.2.99.18]
* NONO_c11390: DNA glycosylase [K05522; EC 3.2.2.-, 4.2.99.18]
* NONO_c61110: putative formamidopyrimidine-DNA glycosylase [K05522; EC 3.2.2.-, 4.2.99.18]
* NONO_c65240: putative bifunctional transcriptional activator/DNA repair enzyme AlkA [K13529; EC 3.2.2.21]
* NONO_c64220: putative DNA-3-methyladenine glycosylase I [K01246; EC 3.2.2.20]
* NONO_c47150: putative G/U mismatch-specific DNA glycosylase [K03649; EC 3.2.2.28]
* NONO_c66770: putative uracil-DNA glycosylase [K21929; EC 3.2.2.27]
* NONO_c10970: exodeoxyribonuclease [K01142; EC 3.1.11.2]
* xthA (NONO_c71710): exodeoxyribonuclease III [K01142; EC 3.1.11.2]
* NONO_c63540: putative endonuclease 4 [K01151; EC 3.1.21.2]
* polA (NONO_c24790): DNA polymerase I [K02335; EC 2.7.7.7]
* ligA1 (NONO_c26310): DNA ligase 1 [K01972; EC 6.5.1.2]
* ligA2 (NONO_c57410): DNA ligase [K01972; EC 6.5.1.2]
